NAD Metabolism in Cruoricaptor ignavus DSM 25479
Subsystem of EMBL GEMs Cruoricaptor ignavus DSM 25479, a genome-scale metabolic model of Cruoricaptor ignavus DSM 25479. It holds 6 reactions and 5 genes.
The model file names no subsystems; reactions are grouped by the subsystem or pathway that their identifiers have in BiGG, VMH, KEGG or MetaCyc, so a group may be only a fragment of its pathway.

1. Nicotinate-mononucleotide adenylyltransferase (NADS2), EC 6.3.5.1
   ATP + Deamino-NAD+ + L-Glutamine + H2O => AMP + L-Glutamate + H+ + NAD+ + Diphosphate  (cytosol)
   Genes: WP_073180612.1

2. Nicotinamide ribonucleotide phosphohydrolase (NMNHYD), EC 3.1.3.5
   H2O + NMN => Phosphate + N Ribosylnicotinamide C11H15N2O5  (cytosol)
   Genes: WP_073178800.1 or WP_073180102.1 or WP_073180176.1

3. Purine nucleoside phosphorylase (PNP), EC 2.4.2.1
   Phosphate + N Ribosylnicotinamide C11H15N2O5 <=> H+ + Nicotinamide + Alpha-D-Ribose 1-phosphate  (cytosol)
   Genes: WP_073177341.1

4. Nucleotide phosphatase (NP1), EC 2.4.2.1
   H+ + Nicotinate + Alpha-D-Ribose 1-phosphate => Phosphate + Nicotinate D-ribonucleoside  (cytosol)
   Genes: WP_073177341.1

5. Nicotinate D-ribonucleotide synthase (ATP) (NICRNS), EC 2.7.1.173
   ATP + Nicotinate D-ribonucleoside => ADP + H+ + Nicotinate D-ribonucleotide  (cytosol)
   Genes: WP_073178800.1 or WP_073180176.1

6. 5'-nucleotidase (NT5C), EC 3.1.3.5
   H2O + Nicotinate D-ribonucleotide => Phosphate + Nicotinate D-ribonucleoside  (cytosol)
   Genes: WP_073178800.1 or WP_073180102.1